Novobiocin biosynthesis - Thiomonas arsenitoxydans
KEGG pathway thi00401
Organism: Thiomonas arsenitoxydans (Prokaryotes > Bacteria > Betaproteobacteria > Thiomonas)
Derived from the reference map by orthology, which does not show that the pathway is active here.
Class: Metabolism > Biosynthesis of other secondary metabolites

[Reactions]
* L-Tyrosine <=> 3-(4-Hydroxyphenyl)pyruvate. L-Tyrosine + 2-Oxoglutarate <=> 3-(4-Hydroxyphenyl)pyruvate + L-Glutamate (R00734, EC 2.6.1.57, 2.6.1.9). Catalysed by histidinol-phosphate aminotransferase: THI_1114, hisC (THI_2304); aromatic-amino-acid transaminase: tyrB (THI_2281).
* Prephenate => 3-(4-Hydroxyphenyl)pyruvate. Prephenate + NAD+ <=> 3-(4-Hydroxyphenyl)pyruvate + CO2 + NADH + H+ (R01728, EC 1.3.1.12). Catalysed by prephenate dehydrogenase: THI_2303.
